A KEGG organism pathway
Organism: Azospira inquinata (Prokaryotes > Bacteria > Betaproteobacteria > Azospira)
The steps and any description are KEGG's general ones. This genome's genes are matched to them by orthology.
Only part of this genome's gene assignments is listed here.

[Reaction sequence 1]
(1) Pyruvate + Thiamin diphosphate => 2-(alpha-Hydroxyethyl)thiamine diphosphate. Pyruvate + Thiamin diphosphate <=> 2-(alpha-Hydroxyethyl)thiamine diphosphate + CO2 (R00014, EC 1.2.4.1). Catalysed by pyruvate dehydrogenase E1 component: aceE (Azoinq_03650).
(2) 2-(alpha-Hydroxyethyl)thiamine diphosphate + Enzyme N6-(lipoyl)lysine <=> [Dihydrolipoyllysine-residue acetyltransferase] S-acetyldihydrolipoyllysine + Thiamin diphosphate (R03270, EC 1.2.4.1). Catalysed by pyruvate dehydrogenase E1 component: aceE.
(3) [Dihydrolipoyllysine-residue acetyltransferase] S-acetyldihydrolipoyllysine => Acetyl-CoA + Enzyme N6-(dihydrolipoyl)lysine. Acetyl-CoA + Enzyme N6-(dihydrolipoyl)lysine <=> CoA + [Dihydrolipoyllysine-residue acetyltransferase] S-acetyldihydrolipoyllysine (R02569, EC 2.3.1.12). Catalysed by pyruvate dehydrogenase E2 component (dihydrolipoyllysine-residue acetyltransferase): aceF (Azoinq_03655).
* Alternative to steps 1-3: Pyruvate => Acetyl-CoA. Pyruvate + CoA + NAD+ <=> Acetyl-CoA + CO2 + NADH + H+ (R00209, EC 1.2.1.104). Catalysed by pyruvate dehydrogenase E1 component: aceE; dihydrolipoyl dehydrogenase: lpdA (Azoinq_03660), lpdA (Azoinq_13565); pyruvate dehydrogenase E2 component (dihydrolipoyllysine-residue acetyltransferase): aceF.
(4) Enzyme N6-(dihydrolipoyl)lysine <=> Enzyme N6-(lipoyl)lysine. Enzyme N6-(dihydrolipoyl)lysine + NAD+ <=> Enzyme N6-(lipoyl)lysine + NADH + H+ (R07618, EC 1.8.1.4). Catalysed by dihydrolipoyl dehydrogenase: lpdA.

[Reaction sequence 2]
(1) Octanoyl-[acp] => [Lipoyl-carrier protein E2]-N6-octanoyl-L-lysine. Octanoyl-[acp] + Lipoyl-carrier protein E2 <=> [Lipoyl-carrier protein E2]-N6-octanoyl-L-lysine + Acyl-carrier protein (R12427, EC 2.3.1.181). Catalysed by lipoyl(octanoyl) transferase: lipB (Azoinq_06340).
(2) [Lipoyl-carrier protein E2]-N6-octanoyl-L-lysine => Enzyme N6-(dihydrolipoyl)lysine. [Lipoyl-carrier protein E2]-N6-octanoyl-L-lysine + [Fe-S] cluster scaffold protein carrying a [4Fe-4S]2+ cluster + 2 S-Adenosyl-L-methionine + 2 Reduced [2Fe-2S] ferredoxin + 8 H+ <=> Enzyme N6-(dihydrolipoyl)lysine + [Fe-S] cluster scaffold protein + 2 Hydrogen sulfide + 4 Fe2+ + 2 L-Methionine + 2 5'-Deoxyadenosine + 2 Oxidized [2Fe-2S] ferredoxin (R12423, EC 2.8.1.8). Catalysed by lipoyl synthase: lipA (Azoinq_06335).
(3) From the substrate of step 1: Octanoyl-[acp] => [Glycine cleavage system H]-N6-octanoyl-L-lysine. Octanoyl-[acp] + Glycine cleavage system H <=> [Glycine cleavage system H]-N6-octanoyl-L-lysine + Acyl-carrier protein (R12428, EC 2.3.1.181). Catalysed by lipoyl(octanoyl) transferase: lipB.
(4) [Glycine cleavage system H]-N6-octanoyl-L-lysine => Dihydrolipoylprotein. [Glycine cleavage system H]-N6-octanoyl-L-lysine + [Fe-S] cluster scaffold protein carrying a [4Fe-4S]2+ cluster + 2 S-Adenosyl-L-methionine + 2 Reduced [2Fe-2S] ferredoxin + 8 H+ <=> Dihydrolipoylprotein + [Fe-S] cluster scaffold protein + 2 Hydrogen sulfide + 4 Fe2+ + 2 L-Methionine + 2 5'-Deoxyadenosine + 2 Oxidized [2Fe-2S] ferredoxin (R12424, EC 2.8.1.8). Catalysed by lipoyl synthase: lipA.

[Reaction sequence 3]
(1) Glycine + Lipoylprotein <=> [Protein]-S8-aminomethyldihydrolipoyllysine + CO2 (R03425, EC 1.4.4.2). Catalysed by glycine cleavage system P protein (glycine dehydrogenase): gcvP (Azoinq_00575).
(2) [Protein]-S8-aminomethyldihydrolipoyllysine + Tetrahydrofolate <=> Dihydrolipoylprotein + 5,10-Methylenetetrahydrofolate + Ammonia (R04125, EC 2.1.2.10). Catalysed by glycine cleavage system T protein (aminomethyltransferase): gcvT (Azoinq_00565).
(3) Dihydrolipoylprotein <=> Lipoylprotein. Dihydrolipoylprotein + NAD+ <=> Lipoylprotein + NADH + H+ (R03815, EC 1.8.1.4). Catalysed by dihydrolipoyl dehydrogenase: lpdA.
(4) From the substrate of step 2: Glycine + Tetrahydrofolate => Ammonia + 5,10-Methylenetetrahydrofolate. Glycine + Tetrahydrofolate + NAD+ <=> 5,10-Methylenetetrahydrofolate + Ammonia + CO2 + NADH + H+ (R01221, EC 1.4.1.27). Catalysed by glycine cleavage system P protein (glycine dehydrogenase): gcvP; dihydrolipoyl dehydrogenase: lpdA; glycine cleavage system T protein (aminomethyltransferase): gcvT; glycine cleavage system H protein: gcvH (Azoinq_00570).

[Further reactions]
* 2-Oxoglutarate + Thiamin diphosphate => 3-Carboxy-1-hydroxypropyl-ThPP. 2-Oxoglutarate + Thiamin diphosphate <=> 3-Carboxy-1-hydroxypropyl-ThPP + CO2 (R00621, EC 1.2.4.2). Catalysed by 2-oxoglutarate dehydrogenase E1 component: Azoinq_13555.
* 3-Carboxy-1-hydroxypropyl-ThPP + Enzyme N6-(lipoyl)lysine <=> [Dihydrolipoyllysine-residue succinyltransferase] S-succinyldihydrolipoyllysine + Thiamin diphosphate (R03316, EC 1.2.4.2). Catalysed by 2-oxoglutarate dehydrogenase E1 component: Azoinq_13555.
* [Dihydrolipoyllysine-residue succinyltransferase] S-glutaryldihydrolipoyllysine => Enzyme N6-(dihydrolipoyl)lysine + Glutaryl-CoA. Glutaryl-CoA + Enzyme N6-(dihydrolipoyl)lysine <=> CoA + [Dihydrolipoyllysine-residue succinyltransferase] S-glutaryldihydrolipoyllysine (R02571, EC 2.3.1.61). Catalysed by 2-oxoglutarate dehydrogenase E2 component (dihydrolipoamide succinyltransferase): odhB (Azoinq_13560).
* [Dihydrolipoyllysine-residue succinyltransferase] S-succinyldihydrolipoyllysine => Succinyl-CoA + Enzyme N6-(dihydrolipoyl)lysine. Succinyl-CoA + Enzyme N6-(dihydrolipoyl)lysine <=> CoA + [Dihydrolipoyllysine-residue succinyltransferase] S-succinyldihydrolipoyllysine (R02570, EC 2.3.1.61). Catalysed by 2-oxoglutarate dehydrogenase E2 component (dihydrolipoamide succinyltransferase): odhB.

This pathway is Lipoic acid metabolism - Azospira inquinata.
KEGG pathway aiq00785
Class: Metabolism > Metabolism of cofactors and vitamins

[Modules complete in this genome]
* Glycine cleavage system (M00621)
* Pyruvate oxidation, pyruvate => acetyl-CoA (M00307)
* Lipoic acid biosynthesis, plants and bacteria, octanoyl-ACP => dihydrolipoyl-E2/H (M00881)
